Transport reactions in the metabolic network seed_Seed171101_1 of Streptococcus pneumoniae (strain ATCC BAA-255 / R6)

- Galactitol transport via PEP:Pyr PTS (rxn05567): galactitol 1-phosphate [cytoplasm] + pyruvate [cytoplasm] <=> galactitol [extracellular region] + phosphoenolpyruvate [cytoplasm]. Genes: peg.1062 and peg.1063
- ATP phosphohydrolase (polar-amino-acid-importing) (rxn05155): ATP [cytoplasm] + L-glutamine [extracellular region] + H2O [cytoplasm] => ADP [cytoplasm] + H(+) [cytoplasm] + L-glutamine [cytoplasm] + phosphate [cytoplasm]. Genes: (peg.1120 and peg.532) or (peg.532 and peg.535 and peg.536) or (peg.532 and peg.728). EC 7.4.2.1
- Glycine betaine transport via ABC system (rxn05181): ATP [cytoplasm] + glycine betaine [extracellular region] + H2O [cytoplasm] => ADP [cytoplasm] + H(+) [cytoplasm] + glycine betaine [cytoplasm] + phosphate [cytoplasm]. Genes: peg.1675 and peg.1676
- RXN0-1683.ce.maizeexp.GLYCEROL_GLYCEROL (rxn05581): glycerol [extracellular region] <=> glycerol [cytoplasm]. Genes: peg.1985
- glycine reversible transport via sodium symport (rxn10537): Na(+) [extracellular region] + glycine [extracellular region] <=> Na(+) [cytoplasm] + glycine [cytoplasm]. Genes: peg.369
- Mercury (Hg+2) ABC transporter (rxn10343): ATP [cytoplasm] + Hg(2+) [cytoplasm] + H2O [cytoplasm] => ADP [cytoplasm] + Hg(2+) [extracellular region] + H(+) [cytoplasm] + phosphate [cytoplasm]. Genes: peg.641
- TRANS-RXNBWI-115637.ce.maizeexp.ILE_ILE (rxn05244): H(+) (translocated) [extracellular region] + L-isoleucine [extracellular region] <=> H(+) (translocated) [cytoplasm] + L-isoleucine [cytoplasm]. Genes: peg.551
- TRANS-RXNBWI-115525.ce.maizeexp.K+_K+ (rxn05596): H(+) (translocated) [extracellular region] + K(+) [cytoplasm] <=> H(+) (translocated) [cytoplasm] + K(+) [extracellular region]. Genes: (peg.2277 and peg.70) or (peg.426 and peg.427)
- TRANS-RXN-187.ce (rxn05206): K(+) [extracellular region] <=> K(+) [cytoplasm]. Genes: peg.1595
- D-methionine transport via ABC system (rxn05183): D-methionine [extracellular region] + ATP [cytoplasm] + H2O [cytoplasm] => ADP [cytoplasm] + D-methionine [cytoplasm] + H(+) [cytoplasm] + phosphate [cytoplasm]. Genes: peg.147 and peg.149 and peg.150. EC 7.4.2.11
- L-methionine R-oxide transport via ABC system (rxn05614): ATP [cytoplasm] + L methionine R oxide [extracellular region] + H2O [cytoplasm] => ADP [cytoplasm] + H(+) [cytoplasm] + L methionine R oxide [cytoplasm] + phosphate [cytoplasm]. Genes: peg.147 and peg.149 and peg.150
- nonpolar-amino-acid-transporting ATPase (rxn05219): ATP [cytoplasm] + L-methionine [extracellular region] + H2O [cytoplasm] => ADP [cytoplasm] + H(+) [cytoplasm] + L-methionine [cytoplasm] + phosphate [cytoplasm]. Genes: peg.147 and peg.149 and peg.150. EC 7.4.2.11
- ATP phosphohydrolase (Mg2+-importing) (rxn10571): ATP [cytoplasm] + Mg(2+) [extracellular region] + H2O [cytoplasm] => ADP [cytoplasm] + H(+) [cytoplasm] + Mg(2+) [cytoplasm] + phosphate [cytoplasm]. EC 7.2.2.14
- TRANS-RXN-141.ce (rxn05616): Mg(2+) [extracellular region] => Mg(2+) [cytoplasm]. Genes: peg.1594 and peg.170
- ABC-type manganese permease complex (rxn05149): ATP [cytoplasm] + Mn(2+) [extracellular region] + H2O [cytoplasm] => ADP [cytoplasm] + H(+) [cytoplasm] + Mn(2+) [cytoplasm] + phosphate [cytoplasm]. Genes: peg.1491 and peg.1492 and peg.1493. EC 7.2.2.5
- TRANS-RXNBWI-115525.ce.maizeexp.NA+_NA+ (rxn05209): H(+) (translocated) [extracellular region] + Na(+) [cytoplasm] <=> H(+) (translocated) [cytoplasm] + Na(+) [extracellular region]. Genes: peg.573
- NMN permease (rxn10181): beta-nicotinamide D-ribonucleotide [extracellular region] <=> beta-nicotinamide D-ribonucleotide [cytoplasm]. Genes: peg.1672
- TRANS-RXNAVI-26568.ce (rxn05468): O2 [extracellular region] <=> O2 [cytoplasm]
- phosphate-transporting ATPase (rxn05145): ADP [cytoplasm] + H(+) [cytoplasm] + 2 phosphate [cytoplasm] <=> ATP [cytoplasm] + phosphate [extracellular region] + H2O [cytoplasm]. Genes: (peg.1252 and peg.1253 and peg.1254 and peg.1255 and peg.1256) or (peg.1893 and peg.1894 and peg.1895 and peg.2190). EC 7.3.2.1
- phosphate transport in/out via three Na+ symporter (rxn05313): 3 Na(+) [extracellular region] + phosphate [extracellular region] <=> 3 Na(+) [cytoplasm] + phosphate [cytoplasm]. Genes: peg.439
- nonpolar-amino-acid-transporting ATPase (rxn05165): L-proline [extracellular region] + ATP [cytoplasm] + H2O [cytoplasm] => ADP [cytoplasm] + L-proline [cytoplasm] + H(+) [cytoplasm] + phosphate [cytoplasm]. Genes: peg.1675 and peg.1676. EC 3.6.3.22, 7.4.2
- putrescine transport via ABC system (rxn05163): putrescine [extracellular region] + ATP [cytoplasm] + H2O [cytoplasm] => ADP [cytoplasm] + putrescine [cytoplasm] + H(+) [cytoplasm] + phosphate [cytoplasm]. Genes: peg.1242 and peg.1243 and peg.1245 and peg.2094. EC 7.6.2.11, 7.6.2.16
- riboflavin transport in via proton symport (rxn05645): H(+) (translocated) [extracellular region] + riboflavin [extracellular region] <=> H(+) (translocated) [cytoplasm] + riboflavin [cytoplasm]. Genes: peg.2200
- salicin transport via PEP:Pyr PTS (rxn05647): pyruvate [cytoplasm] + salicin-6-phosphate [cytoplasm] <=> salicin [extracellular region] + phosphoenolpyruvate [cytoplasm]. Genes: peg.505
- sulfate transport in via proton symport (rxn05651): H(+) (translocated) [extracellular region] + sulfate [extracellular region] <=> H(+) (translocated) [cytoplasm] + sulfate [cytoplasm]
- spermidine transport via ABC system (rxn05175): spermidine [extracellular region] + ATP [cytoplasm] + H2O [cytoplasm] => ADP [cytoplasm] + spermidine [cytoplasm] + H(+) [cytoplasm] + phosphate [cytoplasm]. Genes: peg.1242 and peg.1243 and peg.1245 and peg.2094. EC 7.6.2.11
- thiamine transport via ABC system (rxn05177): ATP [cytoplasm] + thiamine [extracellular region] + H2O [cytoplasm] => ADP [cytoplasm] + H(+) [cytoplasm] + thiamine [cytoplasm] + phosphate [cytoplasm]. Genes: peg.632 and peg.633. EC 7.6.2.15
- nonpolar-amino-acid-transporting ATPase (rxn05168): L-valine [extracellular region] + ATP [cytoplasm] + H2O [cytoplasm] => ADP [cytoplasm] + L-valine [cytoplasm] + H(+) [cytoplasm] + phosphate [cytoplasm]. Genes: peg.2191 and peg.659 and peg.661 and peg.662 and peg.663. EC 7.4.2.2
- TRANS-RXNBWI-115637.ce.maizeexp.VAL_VAL (rxn05669): H(+) (translocated) [extracellular region] + L-valine [extracellular region] <=> H(+) (translocated) [cytoplasm] + L-valine [cytoplasm]. Genes: peg.551
- TRANS-RXN-206.ce (rxn05202): H(+) (translocated) [extracellular region] + xanthine [extracellular region] <=> H(+) (translocated) [cytoplasm] + xanthine [cytoplasm]. Genes: peg.1661
- ZN2t4 (rxn05315): H(+) (translocated) [extracellular region] + Zn(2+) [cytoplasm] + K(+) [extracellular region] <=> H(+) (translocated) [cytoplasm] + Zn(2+) [extracellular region] + K(+) [cytoplasm]. Genes: peg.1670
- zinc transport via ABC system (rxn05150): ATP [cytoplasm] + Zn(2+) [extracellular region] + H2O [cytoplasm] => ADP [cytoplasm] + Zn(2+) [cytoplasm] + H(+) [cytoplasm] + phosphate [cytoplasm]. Genes: peg.1974 and peg.2157. EC 7.2.2.20
- L-arabinose transport via ABC system (rxn05173): L-arabinose [extracellular region] + ATP [cytoplasm] + H2O [cytoplasm] => ADP [cytoplasm] + L-arabinose [cytoplasm] + H(+) [cytoplasm] + phosphate [cytoplasm]. Genes: peg.1436 or (peg.1616 and peg.1617 and peg.1618) or (peg.1708 and peg.1709 and peg.1710)
- oligopeptide-transporting ATPase (rxn05543): ATP [cytoplasm] + L-alanyl-L-histidine [extracellular region] + H2O [cytoplasm] => ADP [cytoplasm] + L-alanyl-L-histidine [cytoplasm] + H(+) [cytoplasm] + phosphate [cytoplasm]. Genes: peg.1190 or peg.1381 or (peg.1702 and peg.1703 and peg.1704 and peg.1705 and peg.2196) or peg.327. EC 3.6.3.23
- Biotin ABC transporter (rxn05223): ATP [cytoplasm] + biotin [extracellular region] + H2O [cytoplasm] => ADP [cytoplasm] + biotin [cytoplasm] + H(+) [cytoplasm] + phosphate [cytoplasm]. Genes: peg.691
- Fructose transport via PEP:Pyr PTS (f6p generating) (rxn10175): beta-D-fructose 6-phosphate [cytoplasm] + pyruvate [cytoplasm] <=> D-fructose [extracellular region] + phosphoenolpyruvate [cytoplasm]. Genes: peg.1062 and peg.1063
- Lead (Pb+2) ABC transporter (rxn10344): Pb(2+) [cytoplasm] + ATP [cytoplasm] + H2O [cytoplasm] => ADP [cytoplasm] + Pb(2+) [extracellular region] + H(+) [cytoplasm] + phosphate [cytoplasm]. Genes: peg.641. EC 7.2.2
- Gly-Cys ABC transporters (rxn12848): ATP [cytoplasm] + Gly-Cys [extracellular region] + H2O [cytoplasm] => ADP [cytoplasm] + H(+) [cytoplasm] + Gly-Cys [cytoplasm] + phosphate [cytoplasm]. Genes: peg.1190 or peg.1381 or (peg.1702 and peg.1703 and peg.1704 and peg.1705 and peg.2196) or peg.327
- Gly-Try ABC transporters (rxn12851): ATP [cytoplasm] + Gly-Tyr [extracellular region] + H2O [cytoplasm] => ADP [cytoplasm] + H(+) [cytoplasm] + Gly-Tyr [cytoplasm] + phosphate [cytoplasm]. Genes: peg.1190 or peg.1381 or (peg.1702 and peg.1703 and peg.1704 and peg.1705 and peg.2196) or peg.327
- Gly-Phe ABC transporters (rxn12850): ATP [cytoplasm] + Gly-Phe [extracellular region] + H2O [cytoplasm] => ADP [cytoplasm] + H(+) [cytoplasm] + Gly-Phe [cytoplasm] + phosphate [cytoplasm]. Genes: peg.1190 or peg.1381 or (peg.1702 and peg.1703 and peg.1704 and peg.1705 and peg.2196) or peg.327
- Lactose transport via PEP:Pyr PTS (rxn10865): lactose 6-phosphate [cytoplasm] + pyruvate [cytoplasm] <=> alpha-lactose [extracellular region] + phosphoenolpyruvate [cytoplasm]. Genes: (peg.1069 and peg.1070) or (peg.423 and peg.425)
- D-mannose transport via PEP:Pyr PTS (rxn05610): D-mannose [extracellular region] + phosphoenolpyruvate [cytoplasm] <=> alpha-D-mannose 6-phosphate [cytoplasm] + pyruvate [cytoplasm]. Genes: peg.1062 and peg.1063 and peg.259 and peg.260 and peg.261
- mannitol transport via PEP:Pyr PTS (rxn05617): D-mannitol 1-phosphate [cytoplasm] + pyruvate [cytoplasm] <=> D-mannitol [extracellular region] + phosphoenolpyruvate [cytoplasm]. Genes: peg.1062 and peg.1063 and peg.356 and peg.358
- TRANS-RXN4LZ-7041.ce (rxn05667): urea [extracellular region] <=> urea [cytoplasm]
- ATP phosphohydrolase (polar-amino-acid-importing) (rxn05237): ATP [cytoplasm] + L-cysteine [extracellular region] + H2O [cytoplasm] => ADP [cytoplasm] + H(+) [cytoplasm] + L-cysteine [cytoplasm] + phosphate [cytoplasm]. Genes: peg.2290 or peg.146. EC 3.6.3.21
- oligopeptide-transporting ATPase (rxn05537): ATP [cytoplasm] + glycyl-L-aspartate [extracellular region] + H2O [cytoplasm] => ADP [cytoplasm] + glycyl-L-aspartate [cytoplasm] + H(+) [cytoplasm] + phosphate [cytoplasm]. Genes: peg.1190 or peg.1381 or (peg.1702 and peg.1703 and peg.1704 and peg.1705 and peg.2196) or peg.327. EC 3.6.3.23
- arbutin transport via PEP:Pyr PTS (rxn05501): hydroquinone O-beta-D-glucopyranoside [extracellular region] + phosphoenolpyruvate [cytoplasm] <=> pyruvate [cytoplasm] + arbutin 6-phosphate [cytoplasm]. Genes: peg.505
- coupling factors (F0, F1 and CF1) (rxn10042): 4 H(+) (translocated) [extracellular region] + ADP [cytoplasm] + H(+) [cytoplasm] + phosphate [cytoplasm] <=> 4 H(+) (translocated) [cytoplasm] + ATP [cytoplasm] + H2O [cytoplasm]. Genes: peg.1358 and peg.1359 and peg.1360 and peg.1361 and peg.1362 and peg.1363 and peg.1364 and peg.1365. EC 7.1.2.2
- oligopeptide-transporting ATPase (rxn05544): ATP [cytoplasm] + L-alanyl-L-leucine [extracellular region] + H2O [cytoplasm] => ADP [cytoplasm] + H(+) [cytoplasm] + L-alanyl-L-leucine [cytoplasm] + phosphate [cytoplasm]. Genes: peg.1190 or peg.1381 or (peg.1702 and peg.1703 and peg.1704 and peg.1705 and peg.2196) or peg.327. EC 3.6.3.23
- D-fructose transport via PEP:Pyr PTS (rxn05560): D-fructose [extracellular region] + phosphoenolpyruvate [cytoplasm] <=> beta-D-fructose 1-phosphate [cytoplasm] + pyruvate [cytoplasm]. Genes: peg.1062 and peg.1063 and peg.780
- D-glucosamine transport via PEP:Pyr PTS (rxn05569): alpha-D-glucosamine 6-phosphate [cytoplasm] + pyruvate [cytoplasm] <=> beta-D-glucosamine [extracellular region] + H(+) [cytoplasm] + phosphoenolpyruvate [cytoplasm]. Genes: peg.1062 and peg.1063
- D-glucose transport via PEP:Pyr PTS (rxn05226): D-glucose 6-phosphate [cytoplasm] + pyruvate [cytoplasm] <=> D-glucose [extracellular region] + phosphoenolpyruvate [cytoplasm]. Genes: peg.1062 and peg.1063 and peg.668
- maltohexaose transport via ABC system (rxn10174): alpha-maltohexaose [extracellular region] + ATP [cytoplasm] + H2O [cytoplasm] => ADP [cytoplasm] + alpha-maltohexaose [cytoplasm] + H(+) [cytoplasm] + phosphate [cytoplasm]. Genes: peg.1915 and peg.1916 and peg.2181
- ATP phosphohydrolase (disaccharide-importing) (rxn05608): alpha-maltotriose [extracellular region] + ATP [cytoplasm] + H2O [cytoplasm] => ADP [cytoplasm] + alpha-maltotriose [cytoplasm] + H(+) [cytoplasm] + phosphate [cytoplasm]. Genes: peg.1915 and peg.1916 and peg.2181. EC 7.5.2.1
- maltose transport via PEP:Pyr PTS (rxn05607): alpha-maltose 6'-phosphate [cytoplasm] + pyruvate [cytoplasm] <=> D-maltose [extracellular region] + phosphoenolpyruvate [cytoplasm]. Genes: peg.1062 and peg.1063 and peg.668
- trehalose transport via PEP:Pyr PTS (rxn02005): alpha,alpha-trehalose [extracellular region] + phosphoenolpyruvate [cytoplasm] <=> alpha,alpha-trehalose 6-phosphate [cytoplasm] + pyruvate [cytoplasm]. Genes: peg.1062 and peg.1063 and peg.2179. EC 2.7.1.69
- N-Acetyl-D-glucosamine transport via PEP:Pyr PTS (rxn05485): N-acetyl-D-glucosamine [extracellular region] + phosphoenolpyruvate [cytoplasm] <=> N-acetyl-beta-D-glucosamine 6-phosphate [cytoplasm] + pyruvate [cytoplasm]. Genes: peg.1062 and peg.1063 and peg.2260
- N-acetyl-D-mannosamine transport via PTS (rxn10183): N-acetyl-D-mannosamine [extracellular region] + 2 H(+) [cytoplasm] + phosphoenolpyruvate [cytoplasm] <=> N-acetyl-D-mannosamine 6-phosphate [cytoplasm] + pyruvate [cytoplasm]. Genes: peg.1062 and peg.1063
- (rxn10184): D-sorbitol 6-phosphate [cytoplasm] + pyruvate [cytoplasm] <=> D-sorbitol [extracellular region] + phosphoenolpyruvate [cytoplasm]. Genes: peg.1062 and peg.1063
- D-Glucose-ABC transport (rxn05147): D-glucose [extracellular region] + ATP [cytoplasm] + H2O [cytoplasm] => ADP [cytoplasm] + D-glucose [cytoplasm] + H(+) [cytoplasm] + phosphate [cytoplasm]. Genes: peg.1436 or (peg.1616 and peg.1617 and peg.1618) or (peg.1708 and peg.1709 and peg.1710). EC 3.6.3.17
- nonpolar-amino-acid-transporting ATPase (rxn05179): L-isoleucine [extracellular region] + ATP [cytoplasm] + H2O [cytoplasm] => ADP [cytoplasm] + L-isoleucine [cytoplasm] + H(+) [cytoplasm] + phosphate [cytoplasm]. Genes: peg.2191 and peg.659 and peg.661 and peg.662 and peg.663. EC 3.6.3.22
- Uracil permease (rxn05197): H(+) (translocated) [extracellular region] + Uracil [extracellular region] <=> H(+) (translocated) [cytoplasm] + Uracil [cytoplasm]. Genes: peg.1164
- Gly-Leu ABC transporters (rxn12849): glycyl-L-leucine [extracellular region] + ATP [cytoplasm] + H2O [cytoplasm] => ADP [cytoplasm] + glycyl-L-leucine [cytoplasm] + H(+) [cytoplasm] + phosphate [cytoplasm]. Genes: peg.1190 or peg.1381 or (peg.1702 and peg.1703 and peg.1704 and peg.1705 and peg.2196) or peg.327
- L-methionine S-oxide transport via ABC system (rxn05613): L-methionine S-oxide [extracellular region] + ATP [cytoplasm] + H2O [cytoplasm] => ADP [cytoplasm] + L-methionine S-oxide [cytoplasm] + H(+) [cytoplasm] + phosphate [cytoplasm]. Genes: peg.147 and peg.149 and peg.150
- sucrose transport via PEP:Pyr PTS (rxn05655): sucrose [extracellular region] + phosphoenolpyruvate [cytoplasm] <=> sucrose 6(F)-phosphate [cytoplasm] + pyruvate [cytoplasm]. Genes: peg.1062 and peg.1063 and peg.1565
- TRANS-RXNAVI-26732.ce.brachyexp.CPD-3609_CPD-3609 (rxn05170): D-maltose [extracellular region] + ATP [cytoplasm] + H2O [cytoplasm] => ADP [cytoplasm] + D-maltose [cytoplasm] + H(+) [cytoplasm] + phosphate [cytoplasm]. Genes: peg.1436 or (peg.1616 and peg.1617 and peg.1618) or (peg.1708 and peg.1709 and peg.1710) or (peg.1915 and peg.1916 and peg.2181). EC 3.6.3.18, 3.6.3.19
- nonpolar-amino-acid-transporting ATPase (rxn05161): L-leucine [extracellular region] + ATP [cytoplasm] + H2O [cytoplasm] => ADP [cytoplasm] + L-leucine [cytoplasm] + H(+) [cytoplasm] + phosphate [cytoplasm]. Genes: peg.2191 and peg.659 and peg.661 and peg.662 and peg.663. EC 3.6.3.22
- TRANS-RXNBWI-115637.ce.maizeexp.LEU_LEU (rxn05243): H(+) (translocated) [extracellular region] + L-leucine [extracellular region] <=> H(+) (translocated) [cytoplasm] + L-leucine [cytoplasm]. Genes: peg.551
- oligopeptide-transporting ATPase (rxn05533): L-alanyl-L-aspartate [extracellular region] + ATP [cytoplasm] + H2O [cytoplasm] => ADP [cytoplasm] + L-alanyl-L-aspartate [cytoplasm] + H(+) [cytoplasm] + phosphate [cytoplasm]. Genes: peg.1190 or peg.1381 or (peg.1702 and peg.1703 and peg.1704 and peg.1705 and peg.2196) or peg.327. EC 3.6.3.23
- oligopeptide-transporting ATPase (rxn05535): ATP [cytoplasm] + glycyl-L-methionine [extracellular region] + H2O [cytoplasm] => ADP [cytoplasm] + glycyl-L-methionine [cytoplasm] + H(+) [cytoplasm] + phosphate [cytoplasm]. Genes: peg.1190 or peg.1381 or (peg.1702 and peg.1703 and peg.1704 and peg.1705 and peg.2196) or peg.327. EC 3.6.3.23
- oligopeptide-transporting ATPase (rxn05540): ATP [cytoplasm] + L-alanyl-L-glutamine [extracellular region] + H2O [cytoplasm] => ADP [cytoplasm] + L-alanyl-L-glutamine [cytoplasm] + H(+) [cytoplasm] + phosphate [cytoplasm]. Genes: peg.1190 or peg.1381 or (peg.1702 and peg.1703 and peg.1704 and peg.1705 and peg.2196) or peg.327. EC 3.6.3.23
- oligopeptide-transporting ATPase (rxn05542): L-alanylglycine [extracellular region] + ATP [cytoplasm] + H2O [cytoplasm] => ADP [cytoplasm] + L-alanylglycine [cytoplasm] + H(+) [cytoplasm] + phosphate [cytoplasm]. Genes: peg.1190 or peg.1381 or (peg.1702 and peg.1703 and peg.1704 and peg.1705 and peg.2196) or peg.327. EC 3.6.3.23
- oligopeptide-transporting ATPase (rxn05547): ATP [cytoplasm] + glycyl-L-glutamine [extracellular region] + H2O [cytoplasm] => ADP [cytoplasm] + glycyl-L-glutamine [cytoplasm] + H(+) [cytoplasm] + phosphate [cytoplasm]. Genes: peg.1190 or peg.1381 or (peg.1702 and peg.1703 and peg.1704 and peg.1705 and peg.2196) or peg.327. EC 3.6.3.23
- arginine/ornithine antiporter (rxn10131): L-arginine [extracellular region] + L-ornithine [cytoplasm] <=> L-arginine [cytoplasm] + L-ornithine [extracellular region]. Genes: peg.1956
- calcium transport via ABC system (rxn10447): Ca(2+) [extracellular region] + ATP [cytoplasm] + H2O [cytoplasm] => ADP [cytoplasm] + Ca(2+) [cytoplasm] + H(+) [cytoplasm] + phosphate [cytoplasm]. EC 3.6.3.8
- Cadmium-translocating P-type ATPase (rxn05516): ATP [cytoplasm] + Cd(2+) [cytoplasm] + H2O [cytoplasm] => ADP [cytoplasm] + H(+) [cytoplasm] + Cd(2+) [extracellular region] + phosphate [cytoplasm]. Genes: peg.641. EC 7.2.2.21
- cadminum transport out via antiport (rxn05517): H(+) (translocated) [extracellular region] + Cd(2+) [cytoplasm] + K(+) [extracellular region] <=> H(+) (translocated) [cytoplasm] + Cd(2+) [extracellular region] + K(+) [cytoplasm]. Genes: peg.1670
- cellobiose transport via PEP:Pyr PTS (rxn05518): 6-phospho-beta-D-glucosyl-(1->4)-beta-D-glucose [cytoplasm] + pyruvate [cytoplasm] <=> 2 H(+) [cytoplasm] + D-cellobiose [extracellular region] + phosphoenolpyruvate [cytoplasm]. Genes: (peg.1832 and peg.1833 and peg.1834) or (peg.2082 and peg.229 and peg.230) or (peg.278 and peg.280 and peg.282) or peg.421
- oligopeptide-transporting ATPase (rxn05539): L-cysteinylglycine [extracellular region] + ATP [cytoplasm] + H2O [cytoplasm] => ADP [cytoplasm] + L-cysteinylglycine [cytoplasm] + H(+) [cytoplasm] + phosphate [cytoplasm]. Genes: peg.1190 or peg.1381 or (peg.1702 and peg.1703 and peg.1704 and peg.1705 and peg.2196) or peg.327. EC 3.6.3.23
- TRANS-RXN-139.ce (rxn10473): chloride [extracellular region] <=> chloride [cytoplasm]
- CO2 transporter via diffusion (rxn05467): CO2 [extracellular region] <=> CO2 [cytoplasm]
- TRANS-RXNBWI-115534.ce.maizeexp.CO+2_CO+2 (rxn10474): Co(2+) [extracellular region] => Co(2+) [cytoplasm]. Genes: peg.1594 and peg.170
- Copper-transporting ATPase (rxn05528): ATP [cytoplasm] + Cu(2+) [cytoplasm] + H2O [cytoplasm] => ADP [cytoplasm] + H(+) [cytoplasm] + Cu(2+) [extracellular region] + phosphate [cytoplasm]. Genes: peg.641. EC 7.2.2.9
- Copper transport via ABC system (rxn10481): ATP [cytoplasm] + Cu(2+) [extracellular region] + H2O [cytoplasm] => ADP [cytoplasm] + H(+) [cytoplasm] + Cu(2+) [cytoplasm] + phosphate [cytoplasm]. Genes: peg.641. EC 3.6.3.4
- Dipeptide transport via ABC system (gly-glu) (rxn05534): ATP [cytoplasm] + Gly glu L [extracellular region] + H2O [cytoplasm] => ADP [cytoplasm] + H(+) [cytoplasm] + Gly glu L [cytoplasm] + phosphate [cytoplasm]. Genes: peg.1190 or peg.1381 or (peg.1702 and peg.1703 and peg.1704 and peg.1705 and peg.2196) or peg.327
- Dipeptide transport via ABC system (met-ala) (rxn05536): ATP [cytoplasm] + Met L ala L [extracellular region] + H2O [cytoplasm] => ADP [cytoplasm] + H(+) [cytoplasm] + Met L ala L [cytoplasm] + phosphate [cytoplasm]. Genes: peg.1190 or peg.1381 or (peg.1702 and peg.1703 and peg.1704 and peg.1705 and peg.2196) or peg.327
- Dipeptide transport via ABC system (gly-pro-L) (rxn05538): ATP [cytoplasm] + Gly pro L [extracellular region] + H2O [cytoplasm] => ADP [cytoplasm] + H(+) [cytoplasm] + Gly pro L [cytoplasm] + phosphate [cytoplasm]. Genes: peg.1190 or peg.1381 or (peg.1702 and peg.1703 and peg.1704 and peg.1705 and peg.2196) or peg.327
- Dipeptide transport via ABC system (ala-glu) (rxn05541): ATP [cytoplasm] + Ala L glu L [extracellular region] + H2O [cytoplasm] => ADP [cytoplasm] + H(+) [cytoplasm] + Ala L glu L [cytoplasm] + phosphate [cytoplasm]. Genes: peg.1190 or peg.1381 or (peg.1702 and peg.1703 and peg.1704 and peg.1705 and peg.2196) or peg.327
- Dipeptide transport via ABC system (ala-thr) (rxn05545): ATP [cytoplasm] + Ala L Thr L [extracellular region] + H2O [cytoplasm] => ADP [cytoplasm] + H(+) [cytoplasm] + Ala L Thr L [cytoplasm] + phosphate [cytoplasm]. Genes: peg.1190 or peg.1381 or (peg.1702 and peg.1703 and peg.1704 and peg.1705 and peg.2196) or peg.327
- Dipeptide transport via ABC system (gly-asn) (rxn05546): ATP [cytoplasm] + Gly asn L [extracellular region] + H2O [cytoplasm] => ADP [cytoplasm] + H(+) [cytoplasm] + Gly asn L [cytoplasm] + phosphate [cytoplasm]. Genes: peg.1190 or peg.1381 or (peg.1702 and peg.1703 and peg.1704 and peg.1705 and peg.2196) or peg.327
- TRANS-RXNBWI-115401.ce.maizeexp.OH_OH (rxn05319): H2O [cytoplasm] => H2O [extracellular region]
- iron (II) transport via ABC system (rxn05555): ATP [cytoplasm] + Fe(2+) [extracellular region] + H2O [cytoplasm] => ADP [cytoplasm] + Fe(2+) [cytoplasm] + H(+) [cytoplasm] + phosphate [cytoplasm]
- TRANS-RXNBWI-115528.ce (rxn05292): Fe(3+) [extracellular region] => Fe(3+) [cytoplasm]. Genes: peg.1178
- ATP phosphohydrolase (ferric-ion-transporting) (rxn05195): ATP [cytoplasm] + Fe(3+) [extracellular region] + H2O [cytoplasm] => ADP [cytoplasm] + Fe(3+) [cytoplasm] + H(+) [cytoplasm] + phosphate [cytoplasm]. EC 7.2.2.7
